L-leucine biosynthesis in Alkalibaculum sporogenes

Class: Amino-acid biosynthesis. Proteins placed by automatic annotation (unreviewed entries).

Sub-pathway: L-leucine from 3-methyl-2-oxobutanoate
Step 1 of 4: 2-isopropylmalate synthase (EC 2.3.3.13). Genes: leuA (GC105_12405, A0A6A7KAQ3)
  3-methyl-2-oxobutanoate + acetyl-CoA + H2O = (2S)-2-isopropylmalate + CoA + H(+) [RHEA:21524]
Step 2 of 4: 3-isopropylmalate dehydratase (EC 4.2.1.33). Genes: leuD (GC105_15335, A0A6A7KC93)
  (2R,3S)-3-isopropylmalate = (2S)-2-isopropylmalate [RHEA:32287]
Step 3 of 4: 3-isopropylmalate dehydrogenase (EC 1.1.1.85). Genes: leuB (GC105_05670, A0A6A7K749)
  (2R,3S)-3-isopropylmalate + NAD(+) = 4-methyl-2-oxopentanoate + CO2 + NADH [RHEA:32271]
Step 4 of 4: branched-chain-amino-acid transaminase (EC 2.6.1.42). Genes: GC105_10445 (A0A6A7K9P3)
  L-valine + 2-oxoglutarate = 3-methyl-2-oxobutanoate + L-glutamate [RHEA:24813]
  L-leucine + 2-oxoglutarate = 4-methyl-2-oxopentanoate + L-glutamate [RHEA:18321]
  L-isoleucine + 2-oxoglutarate = (S)-3-methyl-2-oxopentanoate + L-glutamate [RHEA:24801]
